A KEGG organism pathway
Organism: Fenollaria massiliensis (Prokaryotes > Bacteria > Clostridia > Fenollaria)
Genes are placed on KEGG's reference pathway by orthology. The organism may not use every step.
Only part of this genome's gene assignments is listed here.

## Reactions
* Palmitoyl-CoA => trans-Hexadec-2-enoyl-CoA. Palmitoyl-CoA + FAD <=> trans-Hexadec-2-enoyl-CoA + FADH2 (R01279, EC 1.3.8.7). Catalysed by acyl-CoA dehydrogenase: M1R53_00850.
* Tetradecanoyl-CoA => trans-Tetradec-2-enoyl-CoA. Tetradecanoyl-CoA + FAD <=> trans-Tetradec-2-enoyl-CoA + FADH2 (R03990, EC 1.3.8.7). Catalysed by acyl-CoA dehydrogenase: M1R53_00850.
* Lauroyl-CoA => 2-trans-Dodecenoyl-CoA. Lauroyl-CoA + FAD <=> 2-trans-Dodecenoyl-CoA + FADH2 (R03857, EC 1.3.8.7). Catalysed by acyl-CoA dehydrogenase: M1R53_00850.
* Decanoyl-CoA => trans-Dec-2-enoyl-CoA. Decanoyl-CoA + FAD <=> trans-Dec-2-enoyl-CoA + FADH2 (R04754, EC 1.3.8.7). Catalysed by acyl-CoA dehydrogenase: M1R53_00850.
* Octanoyl-CoA => trans-Oct-2-enoyl-CoA. Octanoyl-CoA + FAD <=> trans-Oct-2-enoyl-CoA + FADH2 (R03777, EC 1.3.8.7). Catalysed by acyl-CoA dehydrogenase: M1R53_00850.
* Hexanoyl-CoA => trans-Hex-2-enoyl-CoA. Hexanoyl-CoA + FAD <=> trans-Hex-2-enoyl-CoA + FADH2 (R04751, EC 1.3.8.7). Catalysed by acyl-CoA dehydrogenase: M1R53_00850.
* Butanoyl-CoA => Crotonoyl-CoA. Butanoyl-CoA + FAD <=> FADH2 + Crotonoyl-CoA (R01175, EC 1.3.8.7). Catalysed by acyl-CoA dehydrogenase: M1R53_00850.

Name of this pathway: Fatty acid degradation - Fenollaria massiliensis
KEGG pathway fms00071
Class: Metabolism > Lipid metabolism
